Regulation of TP53 Activity

Organism: Rattus norvegicus
Source: Reactome R-RNO-5633007; GO: regulation of signal transduction by p53 class mediator (GO:1901796)

Inferred computationally, by protein orthology, from the curated human pathway; names of forms and residue numbers follow that pathway's proteins.

Part of: Transcriptional Regulation by TP53
Contains the pathways:
- Regulation of TP53 Activity through Phosphorylation
- Regulation of TP53 Activity through Methylation
- Regulation of TP53 Activity through Acetylation
- Regulation of TP53 Activity through Association with Co-factors
- Regulation of TP53 Expression and Degradation

PMID: 25641576, 23825024, 19450511, 20457558

Members (sub-pathways included) (155): A0A8I5ZJ57, A0A8I6G5V3, A0A8I6GJ67, A0A8J8XWH8, Akt1, Akt2, Akt3, Atm, Atr, Atrip, Aurka, Aurkb, B1H235, B4F7B2, B5DEF8, B5DFB2, Bard1, Blm, Brca1, Brd1, Brd7, Brip1, Brpf1, Brpf3, Ccna1, Ccna2, Ccng1, Cdk1, Cdk2, Cdk5, Cdk5r1, Chd3, Chd4, Chek1, Csnk2a1, Csnk2a2, Csnk2b, D4A1A5, Daxx, Dna2, Dyrk2, Ehmt1, Ep300, Exo1, Gatad2a, Gatad2b, Hdac1, Hdac2, Hipk1, Hus1, Ing5, Jmy, Kat5, Kat6a, Kmt5a, L3mbtl1, Map2k6, Mapk11, Mapk14, Mapkap1, Mapkapk5, Mbd3, Mdm4, Meaf6, Mlst8, Mre11, Mta2, Mtor, Nbn, Noc2l, Nuak1, Pdpk1, Phf20, Pip4k2a, Pip4k2b, Pip4k2c, Pip4p1, Plk3, Pml, Pou4f1, Pou4f2, Ppp1r13b, Ppp1r13l, Ppp2ca, Ppp2cb, Ppp2r1a, Ppp2r1b, Prkaa1, Prkaa2, Prkab1, Prkab2, Prkag1, Prkag2, Prkag3, Prmt5, Prr5, Q9R019, Rad1, Rad17, Rad50, Rad9a, Rad9b, Rbbp7, Rbbp8, Rfc2, Rfc3, Rfc4, Rfc5, Rffl, Rhno1, Rictor, Rmi1, Rmi2, Rnf34, Rpa1, Rpa2, Rpa3, Rps27a, Sgk1, Slc25a2, Smyd2, Ssrp1, Stk11, Taf1, Taf11, Taf12, Taf13, Taf15, Taf2, Taf4, Taf4b, Taf5, Taf6, Taf7l-ps1, Taf8, Taf9, Taf9b, Tbp, Top3a, Topbp1, Tp53, Tp53bp2, Tp53rka, Tp53rkb, Tp63, Tp73, Tpx2, Ttc5, Uba52, Ubb, Ubc, Usp2, Usp7, Wrn, Zfp385a